Organism: Ruminococcus champanellensis 18P13 = JCM 17042. Proteins placed by automatic annotation (unreviewed entries).

Member: glucose-1-phosphate adenylyltransferase (EC 2.7.7.27). Genes: glgC (RUM_06290, D4LB50)
  alpha-D-glucose 1-phosphate + ATP + H(+) = ADP-alpha-D-glucose + diphosphate [RHEA:12120]
Other members. Genes: glgB (RUM_06280, D4LB49)

Pathway: glycogen biosynthesis (glycan biosynthesis) in Ruminococcus champanellensis 18P13 = JCM 17042.
